Organism: Gopherus agassizii. Proteins placed by automatic annotation (unreviewed entries).

Sub-pathway: alpha-D-mannose 1-phosphate from D-fructose 6-phosphate
Step 1 of 2: mannose-6-phosphate isomerase (EC 5.3.1.8). Genes: ENSGAGG00000016430.1 (A0A452I4B5)
  D-mannose 6-phosphate = D-fructose 6-phosphate [RHEA:12356]
Step 2 of 2: phosphomannomutase (EC 5.4.2.8). Genes: ENSGAGG00000003474.1 (A0A452GQH7), ENSGAGG00000017513.1 (A0A452I8S6)
  alpha-D-mannose 1-phosphate = D-mannose 6-phosphate [RHEA:11140]

Not placed at a step:
Other members. Genes: ENSGAGG00000024032.1 (A0A452J046)

Pathway: GDP-alpha-D-mannose biosynthesis (nucleotide-sugar biosynthesis) in Gopherus agassizii.
